(R)-mevalonate biosynthesis in Hydatigera taeniaeformis

Class: Metabolic intermediate biosynthesis. Proteins placed by automatic annotation (unreviewed entries).

Sub-pathway: (R)-mevalonate from acetyl-CoA
Step 2 of 3: hydroxymethylglutaryl-CoA synthase (EC 2.3.3.10). Genes: TTAC_LOCUS892 (A0A0R3WJN4)
  acetoacetyl-CoA + acetyl-CoA + H2O = (3S)-3-hydroxy-3-methylglutaryl-CoA + CoA + H(+) [RHEA:10188]
